Nitrogen metabolism in Anopheles gambiae str. PEST
Subsystem of Path2Models BMID000000141627, a genome-scale metabolic model of Anopheles gambiae str. PEST. It holds 6 reactions and 27 genes.
The model assigns no subsystems; reactions are grouped by the KEGG pathway of their KEGG reaction, so a group may be only a fragment of its pathway. Arrows are two-way because the pipeline did not curate directions.

1. L-Glutamate:ammonia ligase (ADP-forming) (MNXR32767_i), EC 6.3.1.2
   H(+) + L-glutamine zwitterion + ADP + phosphate <-> NH4(+) + ATP + L-glutamate  (intracellular)
   Genes: AgaP_AGAP002355 or AgaP_AGAP008988 or MetaCyc_GDCH_26940_MONOMER or MetaCyc_GDCH_26227_MONOMER or MetaCyc_GDCH_21804_MONOMER or MetaCyc_GDCH_26939_MONOMER

2. L-Glutamate:NADP+ oxidoreductase (transaminating) (MNXR31609_i), EC 1.4.1.13
   H(+) + 2-oxoglutarate + L-glutamine zwitterion + NADPH <-> NADP(+) + 2 L-glutamate  (intracellular)
   Genes: AgaP_AGAP006360 or AgaP_AGAP004362 or AgaP_AGAP004622 or MetaCyc_GDCH_31917_MONOMER

3. L-glutamate:NAD+ oxidoreductase (transaminating) (MNXR31608_i), EC 1.4.1.14
   H(+) + NADH(2-) + 2-oxoglutarate + L-glutamine zwitterion <-> NAD(+) + 2 L-glutamate  (intracellular)
   Genes: AgaP_AGAP006360 or AgaP_AGAP004362 or AgaP_AGAP004622

4. L-glutamate:NAD+ oxidoreductase (deaminating) (MNXR32818_i), EC 1.4.1.2, 1.4.1.3, 1.4.1.4
   H2O + NAD(+) + L-glutamate <-> H(+) + NADH(2-) + NH4(+) + 2-oxoglutarate  (intracellular)
   Genes: AgaP_AGAP004362 or AgaP_AGAP004622 or AgaP_AGAP006360

5. L-Glutamate:NADP+ oxidoreductase (deaminating) (MNXR33333_i), EC 1.4.1.13, 1.4.1.2, 1.4.1.3, 1.4.1.4
   H2O + NADP(+) + L-glutamate <-> H(+) + NH4(+) + 2-oxoglutarate + NADPH  (intracellular)
   Genes: AgaP_AGAP004362 or AgaP_AGAP004622 or AgaP_AGAP006360 or MetaCyc_GDCH_29550_MONOMER or MetaCyc_GDCH_29882_MONOMER or MetaCyc_GDCH_31917_MONOMER

6. carbonate hydro-lyase (carbon-dioxide-forming) (MNXR2856_i), EC 1.6.5.4, 4.2.1.1
   H(+) + bicarbonate <-> CO(2) + H2O  (intracellular)
   Genes: MetaCyc_GDCH_19326_MONOMER or MetaCyc_GDCH_19283_MONOMER or MetaCyc_GDCH_18951_MONOMER or MetaCyc_GDCH_24130_MONOMER or MetaCyc_GDCH_27791_MONOMER or MetaCyc_GDCH_27790_MONOMER or MetaCyc_GDCH_27789_MONOMER or MetaCyc_GDCH_26948_MONOMER or MetaCyc_GDCH_26013_MONOMER or MetaCyc_GDCH_22922_MONOMER or MetaCyc_GDCH_26946_MONOMER or MetaCyc_GDCH_28171_MONOMER or MetaCyc_GDCH_30209_MONOMER or MetaCyc_GDCH_30400_MONOMER or MetaCyc_GDCH_33252_MONOMER

Genes: AgaP_AGAP006360, AgaP_AGAP004362, AgaP_AGAP004622, MetaCyc_GDCH_31917_MONOMER, MetaCyc_GDCH_29550_MONOMER, MetaCyc_GDCH_29882_MONOMER, AgaP_AGAP002355, AgaP_AGAP008988, MetaCyc_GDCH_26940_MONOMER, MetaCyc_GDCH_26227_MONOMER, MetaCyc_GDCH_21804_MONOMER, MetaCyc_GDCH_26939_MONOMER, MetaCyc_GDCH_19326_MONOMER, MetaCyc_GDCH_19283_MONOMER, MetaCyc_GDCH_18951_MONOMER, MetaCyc_GDCH_24130_MONOMER, MetaCyc_GDCH_27791_MONOMER, MetaCyc_GDCH_27790_MONOMER, MetaCyc_GDCH_27789_MONOMER, MetaCyc_GDCH_26948_MONOMER, MetaCyc_GDCH_26013_MONOMER, MetaCyc_GDCH_22922_MONOMER, MetaCyc_GDCH_26946_MONOMER, MetaCyc_GDCH_28171_MONOMER, MetaCyc_GDCH_30209_MONOMER, MetaCyc_GDCH_30400_MONOMER, MetaCyc_GDCH_33252_MONOMER